Organism: Streptomyces fodineus. Proteins placed by automatic annotation (unreviewed entries).

Sub-pathway: CDP-diacylglycerol from sn-glycerol 3-phosphate
Step 3 of 3: phosphatidate cytidylyltransferase (EC 2.7.7.41). Genes: BFF78_12935 (A0A1D7Y8D6)
  a 1,2-diacyl-sn-glycero-3-phosphate + CTP + H(+) = a CDP-1,2-diacyl-sn-glycerol + diphosphate [RHEA:16229]

Pathway: CDP-diacylglycerol biosynthesis (phospholipid metabolism) in Streptomyces fodineus.
